Glycolysis / Gluconeogenesis in Hugenholtzia roseola DSM 9546
Subsystem of EMBL GEMs Hugenholtzia roseola DSM 9546, a genome-scale metabolic model of Hugenholtzia roseola DSM 9546. It holds 14 reactions and 16 genes.
The model file names no subsystems; reactions are grouped by the subsystem or pathway that their identifiers have in BiGG, VMH, KEGG or MetaCyc, so a group may be only a fragment of its pathway.

1. Enolase (ENO), EC 4.2.1.11
   D-Glycerate 2-phosphate <=> H2O + Phosphoenolpyruvate  (cytosol)
   Genes: WP_027003235.1

2. Pyruvate kinase (PYK), EC 2.7.1.40
   ADP + H+ + Phosphoenolpyruvate => ATP + Pyruvate  (cytosol)
   Genes: WP_027001932.1

3. Glycine-cleavage complex (GCCc), EC 1.8.1.4
   Nicotinamide adenine dinucleotide + Dihydrolipolprotein => H+ + Nicotinamide adenine dinucleotide - reduced + Lipoylprotein  (cytosol)
   Genes: WP_027002360.1

4. PEPCK re (PEPCK_re), EC 4.1.1.32
   GTP + Oxaloacetate => CO2 + GDP + Phosphoenolpyruvate  (cytosol)
   Genes: WP_027004054.1

5. Phosphoglycerate mutase (PGM), EC 5.4.2.12
   D-Glycerate 2-phosphate <=> 3-Phospho-D-glycerate  (cytosol)
   Genes: WP_027001824.1 or WP_027003472.1 or WP_035758032.1 or WP_035758122.1

6. Phosphoglycerate kinase (PGK), EC 2.7.2.3
   3-Phospho-D-glycerate + ATP <=> 3-Phospho-D-glyceroyl phosphate + ADP  (cytosol)
   Genes: WP_027003160.1

7. Glyceraldehyde-3-phosphate dehydrogenase (GAPD), EC 1.2.1.59
   Glyceraldehyde 3-phosphate + Nicotinamide adenine dinucleotide + Phosphate <=> 3-Phospho-D-glyceroyl phosphate + H+ + Nicotinamide adenine dinucleotide - reduced  (cytosol)
   Genes: WP_027001126.1

8. Fructose-bisphosphate aldolase (FBA), EC 4.1.2.13
   D-Fructose 1,6-bisphosphate <=> Dihydroxyacetone phosphate + Glyceraldehyde 3-phosphate  (cytosol)
   Genes: WP_051203257.1

9. Triose-phosphate isomerase (TPI), EC 5.3.1.1
   Dihydroxyacetone phosphate <=> Glyceraldehyde 3-phosphate  (cytosol)
   Genes: WP_027001245.1 or WP_027003160.1

10. Fructose-bisphosphatase (FBP), EC 3.1.3.11
   D-Fructose 1,6-bisphosphate + H2O => D-Fructose 6-phosphate + Phosphate  (cytosol)
   Genes: WP_027002635.1

11. Phosphofructokinase (PFK), EC 2.7.1.11
   ATP + D-Fructose 6-phosphate => ADP + D-Fructose 1,6-bisphosphate + H+  (cytosol)
   Genes: WP_027002934.1

12. Glycogen phosphorylase (GLCP)
   Glycogen + Phosphate => D-Glucose 1-phosphate  (cytosol)

13. Glucose-1-phosphate adenylyltransferase (GLGC), EC 2.7.7.27
   ATP + D-Glucose 1-phosphate + H+ => ADPglucose + Diphosphate  (cytosol)

14. Glycogen synthase (ADPGlc) (GLCS1), EC 2.4.1.21
   ADPglucose => ADP + Glycogen + H+  (cytosol)
   Genes: WP_027001197.1 or WP_027001523.1

Genes: WP_027003235.1, WP_051203257.1, WP_027002635.1, WP_027001126.1, WP_027002360.1, WP_027001197.1, WP_027001523.1, WP_027004054.1, WP_027002934.1, WP_027003160.1, WP_027001824.1, WP_027003472.1, WP_035758032.1, WP_035758122.1, WP_027001932.1, WP_027001245.1